Heme O biosynthesis in BD1-7 clade bacterium

Class: Porphyrin-containing compound metabolism. Proteins placed by automatic annotation (unreviewed entries).

Sub-pathway: heme O from protoheme
Step 1 of 1: heme o synthase (EC 2.5.1.141). Genes: ctaB (OPDIPICF_01856, A0A5S9QG86)
  heme b + (2E,6E)-farnesyl diphosphate + H2O = Fe(II)-heme o + diphosphate [RHEA:28070]
